EMBL GEMs Haematobacter massiliensis CCUG 47968: Glyoxylate Metabolism
Organism: Haematobacter massiliensis CCUG 47968
4 reactions and 3 genes.
The model file names no subsystems; reactions are grouped by the subsystem or pathway that their identifiers have in BiGG, VMH, KEGG or MetaCyc, so a group may be only a fragment of its pathway.

reaction | equation | compartment | EC | gene rule | PMID
GLXCL: Glyoxalate carboligase | 2 Glyoxylate + H+ → 2-Hydroxy-3-oxopropanoate + CO2 | cytosol | 4.1.1.47 | - | -
GLYCLTDx: Glycolate dehydrogenase (NAD) | Glyoxylate + H+ + Nicotinamide adenine dinucleotide - reduced → Glycolate + Nicotinamide adenine dinucleotide | cytosol | 1.1.1.79 | WP_035705777.1 or WP_035713767.1 or WP_051911051.1 | -
GLYCLTDy: Glycolate dehydrogenase (NADP) | Glyoxylate + H+ + Nicotinamide adenine dinucleotide phosphate - reduced → Glycolate + Nicotinamide adenine dinucleotide phosphate | cytosol | 1.1.1.79 | WP_035713767.1 or WP_051911051.1 | -
OXACOAL | ATP + Coenzyme A + Oxalate → AMP + Oxalyl-CoA + Diphosphate | cytosol | 6.2.1.8 | - | -

Genes: WP_035705777.1, WP_035713767.1, WP_051911051.1